A KEGG organism pathway
Organism: Acetobacter pasteurianus IFO 3283-07 (Prokaryotes > Bacteria > Alphaproteobacteria > Acetobacter)
Genes are placed on KEGG's reference pathway by orthology. The organism may not use every step.

[Reaction sequence 1 (genes listed for only part of it)]
(1) L-Glutamate => 4-Aminobutanoate. Reaction R00261. No gene is listed for this step.
(2) 4-Aminobutanoate <=> Succinate semialdehyde. 4-Aminobutanoate + 2-Oxoglutarate <=> Succinate semialdehyde + L-Glutamate (R01648, EC 2.6.1.19). Catalysed by 4-aminobutyrate aminotransferase / (S)-3-amino-2-methylpropionate transaminase / 5-aminovalerate transaminase: APA07_25330.
(3) Succinate semialdehyde => Succinate. Succinate semialdehyde + NAD+ + H2O <=> Succinate + NADH + H+ (R00713, EC 1.2.1.16). Catalysed by succinate-semialdehyde dehydrogenase / glutarate-semialdehyde dehydrogenase: APA07_00240, APA07_13150, APA07_20540, APA07_22400, APA07_40440. Alternatively: Succinate semialdehyde + NADP+ + H2O <=> Succinate + NADPH + H+ (R00714, EC 1.2.1.16, 1.2.1.79). Catalysed by succinate-semialdehyde dehydrogenase / glutarate-semialdehyde dehydrogenase: APA07_00240, APA07_13150, APA07_20540, APA07_22400, APA07_40440.

[Further reactions]
  Acetoacetyl-CoA <=> Acetoacetate. Acetoacetyl-CoA + Acetate <=> Acetoacetate + Acetyl-CoA (R01359, EC 2.8.3.8). Catalysed by acetate CoA/acetoacetate CoA-transferase beta subunit: APA07_05690.
  Succinate <=> Fumarate. Quinone + Succinate <=> Hydroquinone + Fumarate (R02164, EC 1.3.5.1). Catalysed by succinate dehydrogenase flavoprotein subunit: APA07_00330; succinate dehydrogenase iron-sulfur subunit: APA07_00340; succinate dehydrogenase cytochrome b subunit: APA07_00310; succinate dehydrogenase membrane anchor subunit: APA07_00320.
  Pyruvate => (S)-2-Acetolactate. (S)-2-Acetolactate + CO2 <=> 2 Pyruvate (R00226, EC 2.2.1.6). Catalysed by acetolactate synthase I/II/III large subunit: APA07_03810, APA07_19270; acetolactate synthase I/III small subunit: APA07_19260.
  (S)-2-Acetolactate => (R)-Acetoin. (S)-2-Acetolactate <=> (R)-Acetoin + CO2 (R02948, EC 4.1.1.5). Catalysed by acetolactate decarboxylase: aldC (APA07_03800).
  Pyruvate => Acetyl-CoA. 2 Reduced ferredoxin + Acetyl-CoA + CO2 + 2 H+ <=> 2 Oxidized ferredoxin + Pyruvate + CoA (R01196, EC 1.2.7.1). Catalysed by pyruvate-ferredoxin/flavodoxin oxidoreductase: APA07_14730.
  Butanoyl-CoA <=> Butanoic acid. Butanoyl-CoA + Acetate <=> Butanoic acid + Acetyl-CoA (R01179, EC 2.8.3.8). Catalysed by acetate CoA/acetoacetate CoA-transferase beta subunit: APA07_05690.
  Maleic acid <=> Fumarate (R01087, EC 5.2.1.1). Catalysed by maleate isomerase: APA07_23730.
  Succinyl-CoA <=> Succinate. Succinyl-CoA + Acetate <=> Acetyl-CoA + Succinate (R10343, EC 2.8.3.18). Catalysed by succinyl-CoA:acetate CoA-transferase: APA07_10710.

[Compounds on the reference map, across all species]
Pyruvate; Acetyl-CoA; L-Glutamate; 2-Oxoglutarate; Succinate; Succinyl-CoA; Fumarate; Methanol; Butanoyl-CoA; Acetoacetate; Acetone; Succinate semialdehyde; Butanoic acid; Acetoacetyl-CoA; 4-Aminobutanoate; (S)-3-Hydroxy-3-methylglutaryl-CoA; (R)-Malate; Diacetyl; (R)-Acetoin; Crotonoyl-CoA; 4-Hydroxybutanoic acid; (R)-3-Hydroxybutanoate; (S)-3-Hydroxybutanoyl-CoA; Maleic acid; Butanal; (S)-Acetoin; Propan-2-ol; Vinylacetyl-CoA; Glutaconyl-1-CoA; Butanoylphosphate; 2-Hydroxyglutarate; (R,R)-Butane-2,3-diol; (S,S)-Butane-2,3-diol; 2-Hydroxyglutaryl-CoA; (R)-3-Hydroxybutanoyl-CoA; (R)-3-((R)-3-Hydroxybutanoyloxy)butanoate; (S)-2-Acetolactate; 1-Butanol; Poly-beta-hydroxybutyrate; 3-Butynoate; 3-Butyn-1-al; 3-Butyn-1-ol; 4-Hydroxybutyryl-CoA; Methyl acetate; meso-2,3-Butanediol; Propane; Butane

Name of this pathway: Butanoate metabolism - Acetobacter pasteurianus IFO 3283-07
KEGG pathway apu00650
Class: Metabolism > Carbohydrate metabolism

[Related pathways]
  Glycolysis / Gluconeogenesis; Citrate cycle (TCA cycle); Alanine, aspartate and glutamate metabolism; Arginine and proline metabolism; Pyruvate metabolism; Vitamin B6 metabolism
